CTP biosynthesis via salvage pathway in Duganella rivi

Class: Pyrimidine metabolism. Proteins placed by automatic annotation (unreviewed entries).

Sub-pathway: CTP from cytidine
Step 1 of 3: uridine/cytidine kinase (EC 2.7.1.48). Genes: udk (GTP45_13410, A0A7X4GQJ2)
  cytidine + ATP = CMP + ADP + H(+) [RHEA:24674]
  uridine + ATP = UMP + ADP + H(+) [RHEA:16825]
